A KEGG organism pathway
Organism: Paraneptunicella aestuarii (Prokaryotes > Bacteria > other Gammaproteobacteria > Paraneptunicella)
Projected from a reference pathway through KEGG orthologs, so not all of it need apply to this organism.

## Reactions
- Palmitoyl-CoA => Hexadecanoic acid. Palmitoyl-CoA + H2O <=> CoA + Hexadecanoic acid (R01274, EC 3.1.2.2, 3.1.2.20, 3.1.2.-). Catalysed by acyl-CoA thioesterase I: KIH87_11650; acyl-CoA thioesterase II: KIH87_08235.
- Stearoyl-CoA => Oleoyl-CoA. Stearoyl-CoA + 2 Ferrocytochrome b5 + Oxygen + 2 H+ <=> Oleoyl-CoA + 2 Ferricytochrome b5 + 2 H2O (R02222, EC 1.14.19.1). Catalysed by stearoyl-CoA desaturase (Delta-9 desaturase): KIH87_03040.
- Palmitoyl-CoA => Palmitoleoyl-CoA. Palmitoyl-CoA + 2 Ferrocytochrome b5 + Oxygen + 2 H+ <=> Palmitoleoyl-CoA + 2 Ferricytochrome b5 + 2 H2O (R12173, EC 1.14.19.1). Catalysed by stearoyl-CoA desaturase (Delta-9 desaturase): KIH87_03040.

The pathway described above: Biosynthesis of unsaturated fatty acids - Paraneptunicella aestuarii
KEGG pathway paew01040
Class: Metabolism > Lipid metabolism
